Central Metabolism in Romboutsia lituseburensis DSM 797
Subsystem of EMBL GEMs Romboutsia lituseburensis DSM 797, a genome-scale metabolic model of Romboutsia lituseburensis DSM 797. It holds 5 reactions and 10 genes.
The model file names no subsystems; reactions are grouped by the subsystem or pathway that their identifiers have in BiGG, VMH, KEGG or MetaCyc, so a group may be only a fragment of its pathway.

- H+ + NADH + 3-Hydroxypropanal ⇌ NAD+ + 1,3-Propanediol in the cytosol. 1,3-propanediol dehydrogenase (EC 1.1.1.202), encoded by WP_092721794.1 or WP_092724163.1.
- Butanoyl-CoA ⇌ Isobutyryl-CoA in the cytosol. Isobutyryl-CoA mutase (EC 5.4.99.13), encoded by WP_092727421.1 and WP_092727422.1.
- 2-Oxoglutarate + CoA + Ferredoxin (oxidized form 4:2) → CO2 + H+ + Succinyl-CoA + Ferredoxin (reduced form 4:2) in the cytosol. 2-ketoglutarate ferredoxin oxidoreductase, encoded by WP_092722856.1 and WP_092722858.1 and WP_092722860.1 and WP_092722862.1.
- Acetoacetate + Succinyl-CoA → Acetoacetyl-CoA + Succinate in the cytosol. 3-oxoacid CoA-transferase (Succinyl-CoA: acetoacetate) (EC 2.8.3.5), encoded by WP_092721862.1.
- ATP + Phosphate + Pyruvate → AMP + H+ + Phosphoenolpyruvate + Diphosphate in the cytosol. Pyruvate,phosphate dikinase. (EC 2.7.9.1), encoded by WP_092725530.1.

Genes: WP_092721794.1, WP_092724163.1, WP_092727421.1, WP_092727422.1, WP_092721862.1, WP_092722856.1, WP_092722858.1, WP_092722860.1, WP_092722862.1, WP_092725530.1